Protoheme biosynthesis in Rickettsia massiliae MTU5

Class: Porphyrin-containing compound metabolism. Proteins placed by automatic annotation (unreviewed entries).

Sub-pathway: protoheme from protoporphyrin-IX
Step 1 of 1: protoporphyrin ferrochelatase (EC 4.98.1.1); coproporphyrin ferrochelatase (EC 4.99.1.9). Genes: hemH (RMA_1388, A8F330)
  heme b + 2 H(+) = protoporphyrin IX + Fe(2+) [RHEA:22584]
  Fe-coproporphyrin III + 2 H(+) = coproporphyrin III + Fe(2+) [RHEA:49572]
